Glycogen biosynthesis in Lacunisphaera limnophila

Class: Glycan biosynthesis. Proteins placed by automatic annotation (unreviewed entries).

Member: starch synthase (EC 2.4.1.21). Genes: glgA_2 (Verru16b_01635, A0A1D8AUK2), glgA1 (Verru16b_03244, A0A1D8AZ34)
  [(1->4)-alpha-D-glucosyl](n) + ADP-alpha-D-glucose = [(1->4)-alpha-D-glucosyl](n+1) + ADP + H(+) [RHEA:18189]
Other members. Genes: glgB (Verru16b_02789, A0A1D8AXT6)
